# Phenylalanine metabolism - Halothece sp. PCC 7418
KEGG pathway hao00360
Organism: Halothece sp. PCC 7418 (Prokaryotes > Bacteria > Cyanobacteriota > Halothece)
Genes are placed on KEGG's reference pathway by orthology. The organism may not use every step.
Class: Metabolism > Amino acid metabolism

Reactions
* Phenylpyruvate <=> L-Phenylalanine. L-Phenylalanine + 2-Oxoglutarate <=> Phenylpyruvate + L-Glutamate (R00694, EC 2.6.1.1, 2.6.1.9). Catalysed by aspartate aminotransferase: PCC7418_1739; histidinol-phosphate aminotransferase: PCC7418_2431.
* Phenylpyruvate => 2-Hydroxyphenylacetate. Phenylpyruvate + Oxygen <=> 2-Hydroxyphenylacetate + CO2 (R01372, EC 1.13.11.27). Catalysed by 4-hydroxyphenylpyruvate dioxygenase: PCC7418_2712.
* Phenylpyruvate <=> 2-Hydroxy-3-phenylpropenoate (R01378, EC 5.3.2.1). Catalysed by phenylpyruvate tautomerase: PCC7418_2439.
